Organism: Oropetium thomaeum
Source: MapMan bin assignment (PLAZA 5.0)

Component PIG-K (1):
Ot_Chr1_g18916

Component PIG-S (1):
Ot_Chr3_g13140

Component PIG-T (1):
Ot_Chr10_g24113

Component PIG-U (1):
Ot_Chr1_g21098

Component GAA1 (2):
Ot_Chr3_gn34523, Ot_Un125_g11575

MapMan bin: Protein modification > lipidation > glycophosphatidylinositol (GPI) anchor addition > GPI transamidase complex
Identifier: 18.3.4.2
Parent bin: Protein modification > lipidation > glycophosphatidylinositol (GPI) anchor addition
Child terms with annotated genes: Protein modification > lipidation > glycophosphatidylinositol (GPI) anchor addition > GPI transamidase complex > component PIG-K (1); Protein modification > lipidation > glycophosphatidylinositol (GPI) anchor addition > GPI transamidase complex > component PIG-S (1); Protein modification > lipidation > glycophosphatidylinositol (GPI) anchor addition > GPI transamidase complex > component PIG-T (1); Protein modification > lipidation > glycophosphatidylinositol (GPI) anchor addition > GPI transamidase complex > component PIG-U (1); Protein modification > lipidation > glycophosphatidylinositol (GPI) anchor addition > GPI transamidase complex > component GAA1 (2)
